Iron-sulfur cluster biosynthesis in Xenorhabdus miraniensis

Class: Cofactor biosynthesis. Proteins placed by automatic annotation (unreviewed entries).

Member: cysteine desulfurase (EC 2.8.1.7). Genes: iscS (Xmir_01472, A0A2D0JS14)
  (sulfur carrier)-H + L-cysteine = (sulfur carrier)-SH + L-alanine [RHEA:43892]
